Organism: Rhodococcus coprophilus. Proteins placed by automatic annotation (unreviewed entries).

Sub-pathway: (S)-tetrahydrodipicolinate from L-aspartate
Step 1 of 4: aspartate kinase (EC 2.7.2.4). Genes: lysC (NCTC10994_02293, A0A2X4U0F8)
  L-aspartate + ATP = 4-phospho-L-aspartate + ADP [RHEA:23776]
Step 2 of 4: aspartate-semialdehyde dehydrogenase (EC 1.2.1.11). Genes: asd (NCTC10994_02292, A0A2X4UB84)
  L-aspartate 4-semialdehyde + phosphate + NADP(+) = 4-phospho-L-aspartate + NADPH + H(+) [RHEA:24284]
Step 3 of 4: 4-hydroxy-tetrahydrodipicolinate synthase (EC 4.3.3.7). Genes: dapA3 (NCTC10994_00872, A0A2X4TQ26)
  L-aspartate 4-semialdehyde + pyruvate = (2S,4S)-4-hydroxy-2,3,4,5-tetrahydrodipicolinate + H2O + H(+) [RHEA:34171]
Step 4 of 4: 4-hydroxy-tetrahydrodipicolinate reductase (EC 1.17.1.8). Genes: dapB (NCTC10994_00878, A0A2X4TNW3)
  (S)-2,3,4,5-tetrahydrodipicolinate + NAD(+) + H2O = (2S,4S)-4-hydroxy-2,3,4,5-tetrahydrodipicolinate + NADH + H(+) [RHEA:35323]
  (S)-2,3,4,5-tetrahydrodipicolinate + NADP(+) + H2O = (2S,4S)-4-hydroxy-2,3,4,5-tetrahydrodipicolinate + NADPH + H(+) [RHEA:35331]

Sub-pathway: LL-2,6-diaminopimelate from (S)-tetrahydrodipicolinate (succinylase route)
Step 1 of 3: 2,3,4,5-tetrahydropyridine-2,6-dicarboxylate N-succinyltransferase (EC 2.3.1.117). Genes: dapD (NCTC10994_01465, A0A2X4TTN4)
  (S)-2,3,4,5-tetrahydrodipicolinate + succinyl-CoA + H2O = (S)-2-succinylamino-6-oxoheptanedioate + CoA [RHEA:17325]

Sub-pathway: DL-2,6-diaminopimelate from LL-2,6-diaminopimelate
Step 1 of 1: diaminopimelate epimerase (EC 5.1.1.7). Genes: dapF (NCTC10994_00841, A0A2X4U260)
  (2S,6S)-2,6-diaminopimelate = meso-2,6-diaminopimelate [RHEA:15393]

Sub-pathway: L-lysine from DL-2,6-diaminopimelate
Step 1 of 1: diaminopimelate decarboxylase (EC 4.1.1.20). Genes: lysA (NCTC10994_01183, A0A2X4TQ52)
  meso-2,6-diaminopimelate + H(+) = L-lysine + CO2 [RHEA:15101]

Pathway: L-lysine biosynthesis via DAP pathway (amino-acid biosynthesis) in Rhodococcus coprophilus.
